EMBL GEMs Lactobacillus nodensis DSM 19682 JCM 14932 NBRC 107160: Nitrogen metabolism
Organism: Lactobacillus nodensis DSM 19682 JCM 14932 NBRC 107160
3 reactions and 2 genes.
The model file names no subsystems; reactions are grouped by the subsystem or pathway that their identifiers have in BiGG, VMH, KEGG or MetaCyc, so a group may be only a fragment of its pathway.

1. Carbamate kinase (CBMKr), EC 2.7.2.2
   ATP + CO2 + Ammonium <=> ADP + Carbamoyl phosphate + 2 H+  (cytosol)
   Genes: WP_025024885.1

2. Nitric oxide dioxygenase (NODOx), EC 1.14.12.17
   NADH + 2 Nitric oxide + 2 O2 => H+ + NAD+ + 2 Nitrate  (cytosol)

3. Nitric Oxide reductase (cytochrome b) periplasmic (NORZpp)
   Menaquinol 8 [cytosol] + 2 Nitric oxide [periplasm] => Menaquinone 8 [cytosol] + H2O [periplasm] + Nitrous oxide [periplasm]
   Genes: WP_025025344.1